Organism: Calamus simplicifolius
Source: MapMan bin assignment (PLAZA 5.0)

Genes assigned to this bin (2):
- CALSI_Maker00033878
- CALSI_Maker00037443

MapMan bin: Cell cycle organisation > cytokinesis > phragmoplast microtubule organization > microtubule-based motor protein (Kinesin-10)
Identifier: 13.4.3.4
Parent bin: Cell cycle organisation > cytokinesis > phragmoplast microtubule organization
